MapMan bin: Protein modification > protein folding
Species: Erigeron canadensis
Database: MapMan bin assignment (PLAZA 5.0)
Identifier: 18.13
Parent bin: Protein modification
Child terms with annotated genes: Protein modification > protein folding > protein folding catalyst (Cyclophilin) (22); Protein modification > protein folding > protein folding catalyst (FKBP) (26); Protein modification > protein folding > nascent polypeptide chaperone (TF) (1); Protein modification > protein folding > peptidyl-prolyl isomerase (Parvulin) (3)

Protein modification > protein folding > protein folding catalyst (Cyclophilin) (22):
ECA232G2471, ECA232G4392, ECA232G4426, ECA233G1240, ECA233G3611, ECA233G3785, ECA234G3250, ECA236G0775, ECA238G0760, ECA240G0193, ECA240G1772, ECA240G3736, ECA246G0167, ECA246G0599, ECA246G3514, ECA246G5277, ECA247G0378, ECA247G0858, ECA247G3715, ECA248G0196, ECA248G0228, ECA248G1529

Protein modification > protein folding > protein folding catalyst (FKBP) (26):
- ECA232G0442
- ECA232G1417
- ECA232G4176
- ECA232G4566
- ECA232G5016
- ECA233G1701
- ECA234G4376
- ECA234G4738
- ECA234G4740
- ECA236G1971
- ECA236G2728
- ECA236G3449
- ECA238G1996
- ECA238G2261
- ECA238G3066
- ECA238G3840
- ECA240G4247
- ECA246G0169
- ECA246G1683
- ECA246G2647
- ECA246G4980
- ECA247G0312
- ECA247G3328
- ECA248G1163
- ECA248G1413
- ECA248G1653

Protein modification > protein folding > nascent polypeptide chaperone (TF) (1):
ECA240G2757

Protein modification > protein folding > peptidyl-prolyl isomerase (Parvulin) (3):
ECA238G1572, ECA247G3019, ECA246G0760
